Type X secretion system in Blastochloris viridis ATCC 19567

Genome GCF_001402875.1 (Alphaproteobacteria); 1 of 6 orthologous groups present.

- ZliS, Type X secretion system component, combines lysozyme-like N-acetylmuramidase GH108 and peptidoglycan hydrolase domains (COG3926): BVIR_RS05725 (WP_055036824.1, 283 aa)
Not found in this genome: ChiW (COG6077), ChiX (COG6078), ChiY (COG6079), ChiZ (COG6080), LydA (COG6081)
